Organism: Paenibacillus cellulosilyticus. Proteins placed by automatic annotation (unreviewed entries).

Sub-pathway: formate from pyruvate
Step 1 of 1: formate C-acetyltransferase (EC 2.3.1.54). Genes: DFQ01_11969 (A0A2V2YYE4)
  formate + acetyl-CoA = pyruvate + CoA [RHEA:11844]

Pathway: pyruvate fermentation (fermentation) in Paenibacillus cellulosilyticus.
